O-Antigen repeat unit biosynthesis - Kosakonia calanthes
KEGG pathway kca00542
Organism: Kosakonia calanthes (Prokaryotes > Bacteria > Enterobacteria > Kosakonia)
The steps and any description are KEGG's general ones. This genome's genes are matched to them by orthology.
Only part of this genome's gene assignments is listed here.
Class: Metabolism > Glycan biosynthesis and metabolism

Genes
wecA (AAEY27_21350): UDP-GlcNAc:undecaprenyl-phosphate/decaprenyl-phosphate GlcNAc-1-phosphate transferase [K02851; EC 2.7.8.33, 2.7.8.35]
